A KEGG organism pathway
Organism: Proteus penneri (Prokaryotes > Bacteria > Enterobacteria > Proteus)
The steps and any description are KEGG's general ones. This genome's genes are matched to them by orthology.
Only part of this genome's gene assignments is listed here.

Reactions:
* Succinate semialdehyde => Succinate. Succinate semialdehyde + NAD+ + H2O <=> Succinate + NADH + H+ (R00713, EC 1.2.1.16). Catalysed by succinate-semialdehyde dehydrogenase / glutarate-semialdehyde dehydrogenase: I6G31_08065.
* Succinate semialdehyde => Succinate. Succinate semialdehyde + NADP+ + H2O <=> Succinate + NADPH + H+ (R00714, EC 1.2.1.16, 1.2.1.79). Catalysed by succinate-semialdehyde dehydrogenase / glutarate-semialdehyde dehydrogenase: I6G31_08065.
* Succinate <=> Fumarate. Quinone + Succinate <=> Hydroquinone + Fumarate (R02164, EC 1.3.5.1). Catalysed by succinate dehydrogenase flavoprotein subunit: sdhA (I6G31_04305); succinate dehydrogenase iron-sulfur subunit: I6G31_04300; succinate dehydrogenase cytochrome b subunit: sdhC (I6G31_04315); succinate dehydrogenase membrane anchor subunit: sdhD (I6G31_04310); succinate dehydrogenase flavoprotein subunit: frdA (I6G31_07150); succinate dehydrogenase iron-sulfur subunit: I6G31_07155; succinate dehydrogenase subunit C: frdC (I6G31_07160); succinate dehydrogenase subunit D: frdD (I6G31_07165).
* Pyruvate => Acetyl-CoA. Acetyl-CoA + Formate <=> CoA + Pyruvate (R00212, EC 2.3.1.54). Catalysed by formate C-acetyltransferase: pflB (I6G31_03515).
* Pyruvate => (S)-2-Acetolactate. (S)-2-Acetolactate + CO2 <=> 2 Pyruvate (R00226, EC 2.2.1.6). Catalysed by acetolactate synthase I/II/III large subunit: alsS (I6G31_00125), ilvB (I6G31_07485), I6G31_08485; acetolactate synthase I/III small subunit: ilvN (I6G31_07480); acetolactate synthase II small subunit: ilvM (I6G31_08480).
* (S)-2-Acetolactate => (R)-Acetoin. (S)-2-Acetolactate <=> (R)-Acetoin + CO2 (R02948, EC 4.1.1.5). Catalysed by acetolactate decarboxylase: budA (I6G31_00130).
* Butanal => Butanoyl-CoA. Butanal + CoA + NAD+ <=> Butanoyl-CoA + NADH + H+ (R01172, EC 1.2.1.10). Catalysed by acetaldehyde dehydrogenase (acetylating): I6G31_11535; acetaldehyde dehydrogenase / alcohol dehydrogenase: adhE (I6G31_17460).
* Butanoyl-CoA => Crotonoyl-CoA. Butanoyl-CoA + FAD <=> FADH2 + Crotonoyl-CoA (R01175, EC 1.3.8.1). Catalysed by butyryl-CoA dehydrogenase: I6G31_11965.
* Crotonoyl-CoA <=> (S)-3-Hydroxybutanoyl-CoA. (S)-3-Hydroxybutanoyl-CoA <=> Crotonoyl-CoA + H2O (R03026, EC 4.2.1.17). Catalysed by 3-hydroxyacyl-CoA dehydrogenase / enoyl-CoA hydratase / 3-hydroxybutyryl-CoA epimerase: fadJ (I6G31_15835); 3-hydroxyacyl-CoA dehydrogenase / enoyl-CoA hydratase / 3-hydroxybutyryl-CoA epimerase / enoyl-CoA isomerase: fadB (I6G31_07345).
* (S)-3-Hydroxybutanoyl-CoA <=> Acetoacetyl-CoA. (S)-3-Hydroxybutanoyl-CoA + NAD+ <=> Acetoacetyl-CoA + NADH + H+ (R01975, EC 1.1.1.35). Catalysed by 3-hydroxyacyl-CoA dehydrogenase / enoyl-CoA hydratase / 3-hydroxybutyryl-CoA epimerase: fadJ; 3-hydroxyacyl-CoA dehydrogenase / enoyl-CoA hydratase / 3-hydroxybutyryl-CoA epimerase / enoyl-CoA isomerase: fadB.
* (S)-3-Hydroxybutanoyl-CoA <=> (R)-3-Hydroxybutanoyl-CoA (R03276, EC 5.1.2.3). Catalysed by 3-hydroxyacyl-CoA dehydrogenase / enoyl-CoA hydratase / 3-hydroxybutyryl-CoA epimerase: fadJ; 3-hydroxyacyl-CoA dehydrogenase / enoyl-CoA hydratase / 3-hydroxybutyryl-CoA epimerase / enoyl-CoA isomerase: fadB.

Name of this pathway: Butanoate metabolism - Proteus penneri
KEGG pathway ppee00650
Class: Metabolism > Carbohydrate metabolism
